N(7)-methylguanine-tRNA biosynthesis in Flavobacterium piscinae

Class: tRNA modification. Proteins placed by automatic annotation (unreviewed entries).

Member: tRNA (guanine(46)-N(7))-methyltransferase (EC 2.1.1.33). Genes: trmB (EQG68_00680, A0A4Q1KYI1)
  guanosine(46) in tRNA + S-adenosyl-L-methionine = N(7)-methylguanosine(46) in tRNA + S-adenosyl-L-homocysteine [RHEA:42708]
